Glycerophospholipid metabolism in Jeotgalibaca dankookensis EX 07
Subsystem of EMBL GEMs Jeotgalibaca dankookensis EX 07, a genome-scale metabolic model of Jeotgalibaca dankookensis EX 07. It holds 82 reactions and 12 genes.
The model file names no subsystems; reactions are grouped by the subsystem or pathway that their identifiers have in BiGG, VMH, KEGG or MetaCyc, so a group may be only a fragment of its pathway.

- 2-Acyl-sn-glycero-3-phosphoethanolamine (n-C14:1) + ATP + Tetradecenoate (n-C14:1) => AMP + Phosphatidylethanolamine (ditetradec-7-enoyl, n-C14:1) + Diphosphate in the cytosol. 2-acyl-glycerophospho-ethanolamine acyltransferase (n-C14:1), no gene assigned.
- 2-Acyl-sn-glycero-3-phosphoethanolamine (n-C18:1) + ATP + Octadecenoate (n-C18:1) => AMP + Phosphatidylethanolamine (dioctadec-11-enoyl, n-C18:1) + Diphosphate in the cytosol. 2-acyl-glycerophospho-ethanolamine acyltransferase (n-C18:1), no gene assigned.
- Acetol + H+ + Nicotinamide adenine dinucleotide - reduced => (R)-Propane-1,2-diol + Nicotinamide adenine dinucleotide in the cytosol. Aldose reductase (acetol), encoded by WP_062469742.1 or WP_062470112.1.
- 1,2-Diacyl-sn-glycerol (didodecanoyl, n-C12:0) + ATP => ADP + H+ + 1,2-didodecanoyl-sn-glycerol 3-phosphate in the cytosol. Diacylglycerol kinase (n-C12:0), encoded by WP_062469420.1 or WP_062470678.1.
- CTP + H+ + 1,2-didodecanoyl-sn-glycerol 3-phosphate => CDP-1,2-didodecanoylglycerol + Diphosphate in the cytosol. CDP-diacylglycerol synthetase (n-C12:0) (EC 2.7.7.41), encoded by WP_062472302.1.
- CDP-1,2-didodecanoylglycerol + Glycerol 3-phosphate => CMP + H+ + Phosphatidylglycerophosphate (didodecanoyl, n-C12:0) in the cytosol. Phosphatidylglycerol synthase (n-C12:0) (EC 2.7.8.5), encoded by WP_062470940.1.
- H2O + Phosphatidylglycerophosphate (didodecanoyl, n-C12:0) => Phosphatidylglycerol (didodecanoyl, n-C12:0) + Phosphate in the cytosol. Phosphatidylglycerol phosphate phosphatase (n-C14:0) (EC 3.1.3.27), no gene assigned.
- 1,2-Diacyl-sn-glycerol (ditetradecanoyl, n-C14:0) + ATP => ADP + H+ + 1,2-ditetradecanoyl-sn-glycerol 3-phosphate in the cytosol. Diacylglycerol kinase (n-C14:0), encoded by WP_062469420.1 or WP_062470678.1.
- CTP + H+ + 1,2-ditetradecanoyl-sn-glycerol 3-phosphate => CDP-1,2-ditetradecanoylglycerol + Diphosphate in the cytosol. CDP-diacylglycerol synthetase (n-C14:0) (EC 2.7.7.41), encoded by WP_062472302.1.
- CDP-1,2-ditetradecanoylglycerol + Glycerol 3-phosphate => CMP + H+ + Phosphatidylglycerophosphate (ditetradecanoyl, n-C14:0) in the cytosol. Phosphatidylglycerol synthase (n-C14:0), encoded by WP_062470940.1.
- H2O + Phosphatidylglycerophosphate (ditetradecanoyl, n-C14:0) => Phosphatidylglycerol (ditetradecanoyl, n-C14:0) + Phosphate in the cytosol. Phosphatidylglycerol phosphate phosphatase (n-C14:0), no gene assigned.
- 1,2-Diacyl-sn-glycerol (ditetradec-7-enoyl, n-C14:1) + ATP => ADP + H+ + 1,2-ditetradec-7-enoyl-sn-glycerol 3-phosphate in the cytosol. Diacylglycerol kinase (n-C14:1), encoded by WP_062470678.1.
- 1,2-Diacyl-sn-glycerol (dihexadecanoyl, n-C16:0) + ATP => ADP + H+ + 1,2-dihexadecanoyl-sn-glycerol 3-phosphate in the cytosol. Diacylglycerol kinase (n-C16:0) (EC 2.7.1.107), encoded by WP_062469420.1 or WP_062470678.1.
- CTP + H+ + 1,2-dihexadecanoyl-sn-glycerol 3-phosphate => CDP-1,2-dihexadecanoylglycerol + Diphosphate in the cytosol. CDP-diacylglycerol synthetase (n-C16:0) (EC 2.7.7.41), encoded by WP_062472302.1.
- CDP-1,2-dihexadecanoylglycerol + Myo-Inositol => CMP + H+ + Phosphatidyl 1D myo inositol in the cytosol. CDPPT160, no gene assigned.
- CDP-1,2-dihexadecanoylglycerol + L-Serine => CMP + H+ + Phosphatidylserine (dihexadecanoyl, n-C16:0) in the cytosol. Phosphatidylserine syntase (n-C16:0) (EC 2.7.8.8), no gene assigned.
- H+ + Phosphatidylserine (dihexadecanoyl, n-C16:0) => CO2 + Phosphatidylethanolamine (dihexadecanoyl, n-C16:0) in the cytosol. Phosphatidylserine decarboxylase (n-C16:0) (EC 4.1.1.65), no gene assigned.
- 1,2-Diacyl-sn-glycerol (dihexadec-9-enoyl, n-C16:1) + ATP => ADP + H+ + 1,2-dihexadec-9-enoyl-sn-glycerol 3-phosphate in the cytosol. Diacylglycerol kinase (n-C16:1), encoded by WP_062469420.1 or WP_062470678.1.
- CTP + H+ + 1,2-dihexadec-9-enoyl-sn-glycerol 3-phosphate => CDP-1,2-dihexadec-9-enoylglycerol + Diphosphate in the cytosol. CDP-diacylglycerol synthetase (n-C16:1) (EC 2.7.7.41), encoded by WP_062472302.1.
- CDP-1,2-dihexadec-9-enoylglycerol + Glycerol 3-phosphate => CMP + H+ + Phosphatidylglycerophosphate (dihexadec-9-enoyl, n-C16:1) in the cytosol. Phosphatidylglycerol synthase (n-C16:1) (EC 2.7.8.5), encoded by WP_062470940.1.
- H2O + Phosphatidylglycerophosphate (dihexadec-9-enoyl, n-C16:1) => Phosphatidylglycerol (dihexadec-9-enoyl, n-C16:1) + Phosphate in the cytosol. Phosphatidylglycerol phosphate phosphatase (n-C16:1) (EC 3.1.3.27), no gene assigned.
- CDP-1,2-dihexadec-9-enoylglycerol + L-Serine => CMP + H+ + Phosphatidylserine (dihexadec-9-enoyl, n-C16:1) in the cytosol. Phosphatidylserine syntase (n-C16:1) (EC 2.7.8.8), no gene assigned.
- H+ + Phosphatidylserine (dihexadec-9-enoyl, n-C16:1) => CO2 + Phosphatidylethanolamine (dihexadec-9enoyl, n-C16:1) in the cytosol. Phosphatidylserine decarboxylase (n-C16:1) (EC 4.1.1.65), no gene assigned.
- 1,2-Diacyl-sn-glycerol (dioctadec-11-enoyl, n-C18:1) + ATP => ADP + H+ + 1,2-dioctadec-11-enoyl-sn-glycerol 3-phosphate in the cytosol. Diacylglycerol kinase (n-C18:1), encoded by WP_062469420.1 or WP_062470678.1.
- CTP + H+ + 1,2-dioctadec-11-enoyl-sn-glycerol 3-phosphate => CDP-1,2-dioctadec-11-enoylglycerol + Diphosphate in the cytosol. CDP-diacylglycerol synthetase (n-C18:1) (EC 2.7.7.41), encoded by WP_062472302.1.
- CDP-1,2-dioctadec-11-enoylglycerol + Glycerol 3-phosphate => CMP + H+ + Phosphatidylglycerophosphate (dioctadec-11-enoyl, n-C18:1) in the cytosol. Phosphatidylglycerol synthase (n-C18:1) (EC 2.7.8.5), encoded by WP_062470940.1.
- H2O + Phosphatidylglycerophosphate (dioctadec-11-enoyl, n-C18:1) => Phosphatidylglycerol (dioctadec-11-enoyl, n-C18:1) + Phosphate in the cytosol. Phosphatidylglycerol phosphate phosphatase (n-C18:1) (EC 3.1.3.27), no gene assigned.
- 2-Acyl-sn-glycero-3-phosphoethanolamine (n-C16:0) + H2O => Sn-Glycero-3-phosphoethanolamine + H+ + Hexadecanoate (n-C16:0) in the cytosol. Lysophospholipase L2 (2-acylglycerophosphoethanolamine, n-C16:0) (EC 3.1.1.5), encoded by WP_062468989.1.
- Sn-Glycero-3-phosphoethanolamine + H2O => Ethanolamine + Glycerol 3-phosphate + H+ in the cytosol. Glycerophosphodiester phosphodiesterase (Glycerophosphoethanolamine) (EC 3.1.4.46), encoded by WP_062471758.1.
- Dodecanoyl-ACP (n-C12:0ACP) + Glycerol 3-phosphate => 1-dodecanoyl-sn-glycerol 3-phosphate + Acyl carrier protein in the cytosol. Glycerol-3-phosphate acyltransferase (C12:0) (EC 2.3.1.15), encoded by WP_062467715.1.
- 1-dodecanoyl-sn-glycerol 3-phosphate + Dodecanoyl-ACP (n-C12:0ACP) => Acyl carrier protein + 1,2-didodecanoyl-sn-glycerol 3-phosphate in the cytosol. 1-tetradecanoyl-sn-glycerol 3-phosphate O-acyltransferase (n-C12:0) (EC 2.3.1.51), no gene assigned.
- Glycerol 3-phosphate + Myristoyl-ACP (n-C14:0ACP) => 1-tetradecanoyl-sn-glycerol 3-phosphate + Acyl carrier protein in the cytosol. Glycerol-3-phosphate acyltransferase (C14:0) (EC 2.3.1.15), encoded by WP_062467715.1.
- 1-tetradecanoyl-sn-glycerol 3-phosphate + Myristoyl-ACP (n-C14:0ACP) => Acyl carrier protein + 1,2-ditetradecanoyl-sn-glycerol 3-phosphate in the cytosol. 1-tetradecanoyl-sn-glycerol 3-phosphate O-acyltransferase (n-C14:0) (EC 2.3.1.51), no gene assigned.
- Glycerol 3-phosphate + Palmitoyl-ACP (n-C16:0ACP) => 1-hexadecanoyl-sn-glycerol 3-phosphate + Acyl carrier protein in the cytosol. Glycerol-3-phosphate acyltransferase (C16:0) (EC 2.3.1.15), encoded by WP_062467715.1 or WP_062470451.1.
- 1-hexadecanoyl-sn-glycerol 3-phosphate + Palmitoyl-ACP (n-C16:0ACP) => Acyl carrier protein + 1,2-dihexadecanoyl-sn-glycerol 3-phosphate in the cytosol. 1-hexadecanoyl-sn-glycerol 3-phosphate O-acyltransferase (n-C16:0) (EC 2.3.1.51), no gene assigned.
- Glycerol 3-phosphate + Cis-hexadec-9-enoyl-[acyl-carrier protein] (n-C16:1) => 1-hexadec-9-enoyl-sn-glycerol 3-phosphate + Acyl carrier protein in the cytosol. Glycerol-3-phosphate acyltransferase (C16:1) (EC 2.3.1.15), encoded by WP_062467715.1 or WP_062470451.1.
- 1-hexadec-9-enoyl-sn-glycerol 3-phosphate + Cis-hexadec-9-enoyl-[acyl-carrier protein] (n-C16:1) => Acyl carrier protein + 1,2-dihexadec-9-enoyl-sn-glycerol 3-phosphate in the cytosol. 1-hexadec-7-enoyl-sn-glycerol 3-phosphate O-acyltransferase (n-C16:1) (EC 2.3.1.51), no gene assigned.
- Glycerol 3-phosphate + Octadecanoyl-ACP (n-C18:0ACP) => 1-octadecanoyl-sn-glycerol 3-phosphate + Acyl carrier protein in the cytosol. Glycerol-3-phosphate acyltransferase (C18:0) (EC 2.3.1.15), encoded by WP_062467715.1 or WP_062470451.1.
- 1-octadecanoyl-sn-glycerol 3-phosphate + Octadecanoyl-ACP (n-C18:0ACP) => Acyl carrier protein + 1,2-dioctadecanoyl-sn-glycerol 3-phosphate in the cytosol. 1-octadecanoyl-sn-glycerol 3-phosphate O-acyltransferase (n-C18:0) (EC 2.3.1.51), no gene assigned.
- CTP + H+ + 1,2-dioctadecanoyl-sn-glycerol 3-phosphate => CDP-1,2-dioctadecanoylglycerol + Diphosphate in the cytosol. CDP-diacylglycerol synthetase (n-C18:0) (EC 2.7.7.41), encoded by WP_062472302.1.
- CDP-1,2-dioctadecanoylglycerol + L-Serine => CMP + H+ + Phosphatidylserine (dioctadecanoyl, n-C18:0) in the cytosol. Phosphatidylserine syntase (n-C18:0) (EC 2.7.8.8), no gene assigned.
- H+ + Phosphatidylserine (dioctadecanoyl, n-C18:0) => CO2 + Phosphatidylethanolamine (dioctadecanoyl, n-C18:0) in the cytosol. Phosphatidylserine decarboxylase (n-C18:0) (EC 4.1.1.65), no gene assigned.
- Glycerol 3-phosphate + Cis-octadec-11-enoyl-[acyl-carrier protein] (n-C18:1) => 1-octadec-11-enoyl-sn-glycerol 3-phosphate + Acyl carrier protein in the cytosol. Glycerol-3-phosphate acyltransferase (C18:1) (EC 2.3.1.15), encoded by WP_062467715.1 or WP_062470451.1.
- 1-octadec-11-enoyl-sn-glycerol 3-phosphate + Cis-octadec-11-enoyl-[acyl-carrier protein] (n-C18:1) => Acyl carrier protein + 1,2-dioctadec-11-enoyl-sn-glycerol 3-phosphate in the cytosol. 1-octadec-7-enoyl-sn-glycerol 3-phosphate O-acyltransferase (n-C18:1) (EC 2.3.1.51), no gene assigned.
- Glycerol 3-phosphate + Nicotinamide adenine dinucleotide <=> Dihydroxyacetone phosphate + H+ + Nicotinamide adenine dinucleotide - reduced in the cytosol. Glycerol-3-phosphate dehydrogenase (NAD) (EC 1.1.1.94), encoded by WP_062468192.1.
- Glycerol 3-phosphate + Menaquinone 7 => Dihydroxyacetone phosphate + Menaquinol 7 in the cytosol. Glycerol 3 phosphate dehydrogenase  menaquinone 7, encoded by WP_062468511.1.
- 2-Acyl-sn-glycero-3-phosphoethanolamine (n-C16:1) + H2O => Sn-Glycero-3-phosphoethanolamine + H+ + Hexadecenoate (n-C16:1) in the cytosol. Lysophospholipase L2 (2-acylglycerophosphoethanolamine, n-C16:1), no gene assigned.
- 2-Acyl-sn-glycero-3-phosphoethanolamine (n-C18:0) + H2O => Sn-Glycero-3-phosphoethanolamine + H+ + Octadecanoate (n-C18:0) in the cytosol. Lysophospholipase L2 (2-acylglycerophosphoethanolamine, n-C18:0) (EC 3.1.1.5), encoded by WP_062468989.1.
- 2-Acyl-sn-glycero-3-phosphoglycerol (n-C12:0) + H2O => Dodecanoate (n-C12:0) + Glycerophosphoglycerol + H+ in the cytosol. Lysophospholipase L2 (2-acylglycerophosphoglycerol, n-C12:0), no gene assigned.
- 2-Acyl-sn-glycero-3-phosphoethanolamine (n-C12:0) + ATP + Dodecanoate (n-C12:0) => AMP + Phosphatidylethanolamine (didodecanoyl, n-C12:0) + Diphosphate in the cytosol. 2-acyl-glycerophospho-ethanolamine acyltransferase (n-C12:0), no gene assigned.
- Glycerophosphoglycerol + H2O => Glycerol + Glycerol 3-phosphate + H+ in the cytosol. Glycerophosphodiester phosphodiesterase (Glycerophosphoglycerol) (EC 3.1.4.46), encoded by WP_062471758.1.
- 2-Acyl-sn-glycero-3-phosphoglycerol (n-C14:0) + H2O => Glycerophosphoglycerol + H+ + Tetradecanoate (n-C14:0) in the cytosol. Lysophospholipase L2 (2-acylglycerophosphoglycerol, n-C14:0), no gene assigned.
- 2-Acyl-sn-glycero-3-phosphoethanolamine (n-C14:0) + ATP + Tetradecanoate (n-C14:0) => AMP + Phosphatidylethanolamine (ditetradecanoyl, n-C14:0) + Diphosphate in the cytosol. 2-acyl-glycerophospho-ethanolamine acyltransferase (n-C14:0), no gene assigned.
- H2O + 1,2-ditetradec-7-enoyl-sn-glycerol 3-phosphate => 1,2-Diacyl-sn-glycerol (ditetradec-7-enoyl, n-C14:1) + Phosphate in the periplasm. Phosphatidate phosphatase (periplasmic, n-C14:1), no gene assigned.
- H2O + Phosphatidylglycerophosphate (didodecanoyl, n-C12:0) => Phosphatidylglycerol (didodecanoyl, n-C12:0) + Phosphate in the periplasm. Phosphatidylglycerol phosphate phosphatase (periplasm, n-C14:0) (EC 3.1.3.27), no gene assigned.
- 2 Phosphatidylglycerol (didodecanoyl, n-C12:0) <=> Cardiolipin (tetradodecanoyl, n-C12:0) + Glycerol in the periplasm. Cardiolipin synthase (periplasmic, n-C12:0), no gene assigned.
- Cardiolipin (tetradodecanoyl, n-C12:0) + H2O => H+ + 1,2-didodecanoyl-sn-glycerol 3-phosphate + Phosphatidylglycerol (didodecanoyl, n-C12:0) in the periplasm. Cardiolipin hydrolase (periplasm, n-C12:0), no gene assigned.
- H2O + 1,2-didodecanoyl-sn-glycerol 3-phosphate => 1,2-Diacyl-sn-glycerol (didodecanoyl, n-C12:0) + Phosphate in the periplasm. Phosphatidate phosphatase (periplasmic, n-C12:0), no gene assigned.
- H2O + Phosphatidylglycerol (didodecanoyl, n-C12:0) => 2-Acyl-sn-glycero-3-phosphoglycerol (n-C12:0) + Dodecanoate (n-C12:0) + H+ in the periplasm. Phospholipase A1 (phosphatidylglycerol, n-C12:0) (periplasm), no gene assigned.
- 2 Phosphatidylglycerol (ditetradecanoyl, n-C14:0) <=> Cardiolipin (tetratetradecanoyl, n-C14:0) + Glycerol in the periplasm. Cardiolipin synthase (periplasmic, n-C14:0), no gene assigned.
- Cardiolipin (tetratetradecanoyl, n-C14:0) + H2O => H+ + 1,2-ditetradecanoyl-sn-glycerol 3-phosphate + Phosphatidylglycerol (ditetradecanoyl, n-C14:0) in the periplasm. Cardiolipin hydrolase (periplasm, n-C14:0), no gene assigned.
- H2O + 1,2-ditetradecanoyl-sn-glycerol 3-phosphate => 1,2-Diacyl-sn-glycerol (ditetradecanoyl, n-C14:0) + Phosphate in the periplasm. Phosphatidate phosphatase (periplasmic, n-C14:0), no gene assigned.
- H2O + Phosphatidylglycerol (ditetradecanoyl, n-C14:0) => 2-Acyl-sn-glycero-3-phosphoglycerol (n-C14:0) + H+ + Tetradecanoate (n-C14:0) in the periplasm. Phospholipase A1 (phosphatidylglycerol, n-C14:0) (periplasm), no gene assigned.
- 2 Phosphatidylglycerol (dihexadec-9-enoyl, n-C16:1) <=> Cardiolipin (tetrahexadec-9-enoyl, n-C16:1) + Glycerol in the periplasm. Cardiolipin synthase (periplasmic, n-C16:1), no gene assigned.
- Cardiolipin (tetrahexadec-9-enoyl, n-C16:1) + H2O => H+ + 1,2-dihexadec-9-enoyl-sn-glycerol 3-phosphate + Phosphatidylglycerol (dihexadec-9-enoyl, n-C16:1) in the periplasm. Cardiolipin hydrolase (periplasm, n-C16:1), no gene assigned.
- H2O + 1,2-dihexadec-9-enoyl-sn-glycerol 3-phosphate => 1,2-Diacyl-sn-glycerol (dihexadec-9-enoyl, n-C16:1) + Phosphate in the periplasm. Phosphatidate phosphatase (periplasmic, n-C16:1), no gene assigned.
- 2 Phosphatidylglycerol (dioctadec-11-enoyl, n-C18:1) <=> Cardiolipin (tetraoctadec-11-enoyl, n-C18:1) + Glycerol in the periplasm. Cardiolipin synthase (periplasmic, n-C18:1), no gene assigned.
- Cardiolipin (tetraoctadec-11-enoyl, n-C18:1) + H2O => H+ + 1,2-dioctadec-11-enoyl-sn-glycerol 3-phosphate + Phosphatidylglycerol (dioctadec-11-enoyl, n-C18:1) in the periplasm. Cardiolipin hydrolase (periplasm, n-C18:1), no gene assigned.
- H2O + 1,2-dioctadec-11-enoyl-sn-glycerol 3-phosphate => 1,2-Diacyl-sn-glycerol (dioctadec-11-enoyl, n-C18:1) + Phosphate in the periplasm. Phosphatidate phosphatase (periplasmic, n-C18:1), no gene assigned.
- H2O + Phosphatidylglycerol (dioctadec-11-enoyl, n-C18:1) => 1-Acyl-sn-glycero-3-phosphoglycerol (n-C18:1) + H+ + Octadecenoate (n-C18:1) in the periplasm. Phospholipase A2 (phosphatidylglycerol, n-C18:1) (periplasm), no gene assigned.
- 1-Acyl-sn-glycero-3-phosphoglycerol (n-C18:1) + H2O => Glycerophosphoglycerol + H+ + Octadecenoate (n-C18:1) in the periplasm. Lysophospholipase L1 (2-acylglycerophosphoglycerol, n-C18:1) (periplasm), no gene assigned.
- H2O + Phosphatidylglycerophosphate (ditetradecanoyl, n-C14:0) => Phosphatidylglycerol (ditetradecanoyl, n-C14:0) + Phosphate in the periplasm. Phosphatidylglycerol phosphate phosphatase (periplasm, n-C14:0), no gene assigned.
- H2O + Phosphatidylglycerophosphate (dihexadec-9-enoyl, n-C16:1) => Phosphatidylglycerol (dihexadec-9-enoyl, n-C16:1) + Phosphate in the periplasm. Phosphatidylglycerol phosphate phosphatase (periplasm, n-C16:1) (EC 3.1.3.27), no gene assigned.
- H2O + Phosphatidylglycerophosphate (dioctadec-11-enoyl, n-C18:1) => Phosphatidylglycerol (dioctadec-11-enoyl, n-C18:1) + Phosphate in the periplasm. Phosphatidylglycerol phosphate phosphatase (periplasm, n-C18:1) (EC 3.1.3.27), no gene assigned.
- H2O + Phosphatidylethanolamine (didodecanoyl, n-C12:0) => 2-Acyl-sn-glycero-3-phosphoethanolamine (n-C12:0) + Dodecanoate (n-C12:0) + H+ in the periplasm. Phospholipase A1 (phosphatidylethanolamine, n-C12:0) (periplasm), no gene assigned.
- H2O + Phosphatidylethanolamine (ditetradecanoyl, n-C14:0) => 2-Acyl-sn-glycero-3-phosphoethanolamine (n-C14:0) + H+ + Tetradecanoate (n-C14:0) in the periplasm. Phospholipase A1 (phosphatidylethanolamine, n-C14:0) (periplasm), no gene assigned.
- H2O + Phosphatidylethanolamine (ditetradec-7-enoyl, n-C14:1) => 2-Acyl-sn-glycero-3-phosphoethanolamine (n-C14:1) + H+ + Tetradecenoate (n-C14:1) in the periplasm. Phospholipase A1 (phosphatidylethanolamine, n-C14:1) (periplasm), no gene assigned.
- H2O + Phosphatidylethanolamine (dihexadecanoyl, n-C16:0) => 2-Acyl-sn-glycero-3-phosphoethanolamine (n-C16:0) + H+ + Hexadecanoate (n-C16:0) in the periplasm. Phospholipase A1 (phosphatidylethanolamine, n-C16:0) (periplasm) (EC 3.1.1.32), no gene assigned.
- H2O + Phosphatidylethanolamine (dihexadec-9enoyl, n-C16:1) => 2-Acyl-sn-glycero-3-phosphoethanolamine (n-C16:1) + H+ + Hexadecenoate (n-C16:1) in the periplasm. Phospholipase A1 (phosphatidylethanolamine, n-C16:1) (periplasm), no gene assigned.
- H2O + Phosphatidylethanolamine (dioctadecanoyl, n-C18:0) => 2-Acyl-sn-glycero-3-phosphoethanolamine (n-C18:0) + H+ + Octadecanoate (n-C18:0) in the periplasm. Phospholipase A1 (phosphatidylethanolamine, n-C18:0) (periplasm) (EC 3.1.1.32), no gene assigned.
- H2O + Phosphatidylethanolamine (dioctadec-11-enoyl, n-C18:1) => 2-Acyl-sn-glycero-3-phosphoethanolamine (n-C18:1) + H+ + Octadecenoate (n-C18:1) in the periplasm. Phospholipase A1 (phosphatidylethanolamine, n-C18:1) (periplasm), no gene assigned.
- 5 H+ + 3 Nicotinamide adenine dinucleotide - reduced + Sulfite => 3 H2O + Hydrogen sulfide + 3 Nicotinamide adenine dinucleotide in the cytosol. Sulfite reductase, no gene assigned.